Pathway: Ascorbate and aldarate metabolism - Dyella caseinilytica
KEGG pathway dcs00053
Organism: Dyella caseinilytica (Prokaryotes > Bacteria > other Gammaproteobacteria > Dyella)
The steps and any description are KEGG's general ones. This genome's genes are matched to them by orthology.
Class: Metabolism > Carbohydrate metabolism

## UDP-GlcA/GalA biosynthesis, UDP-Glc => UDP-GlcA => UDP-GalA (module M00999, complete in this genome)
1) UDP-glucose => UDP-glucuronate. UDP-glucose + H2O + 2 NAD+ <=> UDP-glucuronate + 2 NADH + 2 H+ (R00286, EC 1.1.1.22). Catalysed by UDPglucose 6-dehydrogenase: ISN74_07375.
2) UDP-glucuronate <=> UDP-D-galacturonate (R01385, EC 5.1.3.6). Catalysed by UDP-glucuronate 4-epimerase: ISN74_04040, ISN74_19480.

## Further reactions
- L-Galactose => L-Galactono-1,4-lactone. L-Galactose + NAD+ <=> L-Galactono-1,4-lactone + NADH + H+ (R07675, EC 1.1.1.122). Catalysed by D-threo-aldose 1-dehydrogenase: ISN74_10350.
- L-Arabinono-1,4-lactone <=> L-Arabinonate. L-Arabinono-1,4-lactone + H2O <=> L-Arabinonate (R02526, EC 3.1.1.15). Catalysed by L-arabinonolactonase: ISN74_00185.

## Modules complete in this genome
- UDP-GlcA/GalA biosynthesis, UDP-Glc => UDP-GlcA => UDP-GalA (M00999)
